Organism: Mus musculus
Source: Rat Genome Database disease ontology annotations
Evidence codes: ISO sequence orthology

Genes annotated directly (2):
- Nek1 (NIMA (never in mitosis gene a)-related expressed kinase 1): ISO from OMIM; ISO from ClinVar PMID:25741868
- Intu (inturned planar cell polarity protein): ISO from ClinVar

Disease: orofaciodigital syndrome II
An orofaciodigital syndrome that is characterized by cleft lip/palate, lobulated tongue with nodules, dental anomalies including tooth agenesis, maxillary hypoplasia, conductive hearing loss, and poly-, syn-, and brachydactyly that has material basis in compound heterozygous mutation in the NEK1 gene on chromosome 4q33.
Identifier: DOID:0060959
Synonyms: Mohr Syndrome; Oral-facial-digital syndrome, type 2; Oral Facial Digital Syndrome, Type II; orofaciodigital syndrome 2
Parent terms: is a autosomal recessive disease; is a orofaciodigital syndrome
